Organism: Ictidomys tridecemlineatus
Source: Rat Genome Database Pathway Ontology annotations
Evidence codes: ISO sequence orthology

Genes annotated directly: ISO from SMPDB (15):
Acox2, Akr1d1, Amacr, Ch25h, Cyp27a1, Cyp39a1, Cyp46a1, Cyp7a1, Cyp7b1, Cyp8b1, Hsd17b4, Hsd3b7, LOC101974093, Scp2, Slc27a5

Pathway: familial hypercholanemia pathway
A condition characterized by elevated serum bile acid concentration that can be due to defects in any of several genes.
Identifier: PW:0002302
Synonyms: familial hypercholanemia disease pathway
Parent terms: is a inborn error of steroid metabolism pathway
